MapMan bin: RNA processing > RNA modification > N6-threonylcarbamoylation > tRNA adenine-N6-methyltransferase
Species: Panicum hallii
Database: MapMan bin assignment (PLAZA 5.0)
Identifier: 16.5.2.4
Parent bin: RNA processing > RNA modification > N6-threonylcarbamoylation

Genes assigned to this bin (1):
- Pahal.2G271300
